(R,R)-butane-2,3-diol biosynthesis in Thiorhodococcus mannitoliphagus

Class: Polyol metabolism. Proteins placed by automatic annotation (unreviewed entries).

Sub-pathway: (R,R)-butane-2,3-diol from pyruvate
Step 2 of 3: acetolactate decarboxylase (EC 4.1.1.5). Genes: budA (G3480_04665, A0A6P1DRR1)
  (2S)-2-acetolactate + H(+) = (R)-acetoin + CO2 [RHEA:21580]
